A KEGG organism pathway
Organism: Scyliorhinus torazame (cloudy catshark) (Eukaryotes > Animals > other Vertebrates > Cartilaginous fishes)
The steps and any description are KEGG's general ones. This genome's genes are matched to them by orthology.
Only part of this genome's gene assignments is listed here.

Reactions:
* Choline phosphate => CDP-choline. CTP + Choline phosphate <=> Diphosphate + CDP-choline (R01890, EC 2.7.7.15). Catalysed by choline-phosphate cytidylyltransferase: 140389525, pcyt1ba (140428005).
* Ethanolamine phosphate => CDP-ethanolamine. CTP + Ethanolamine phosphate <=> Diphosphate + CDP-ethanolamine (R02038, EC 2.7.7.14). Catalysed by ethanolamine-phosphate cytidylyltransferase: pcyt2 (140395637).
* Phosphatidate => 1,2-Diacyl-sn-glycerol. Phosphatidate + H2O <=> 1,2-Diacyl-sn-glycerol + Orthophosphate (R02239, EC 3.1.3.4). Catalysed by phospholipid phosphatase: plpp3 (140426263).
* 1,2-Diacyl-sn-glycerol => Phosphatidate. ATP + 1,2-Diacyl-sn-glycerol <=> ADP + Phosphatidate (R02240, EC 2.7.1.107). Catalysed by diacylglycerol kinase (ATP): 140389979, dgkg (140393286), dgkb (140425166), dgkh (140428196).
* Phosphatidylcholine => 1-Acyl-sn-glycero-3-phosphocholine. Phosphatidylcholine + H2O <=> 1-Acyl-sn-glycero-3-phosphocholine + Fatty acid (R01315, EC 3.1.1.4). Catalysed by secretory phospholipase A2: pla2g12b (140403519), 140410392, 140410407; phospholipase B1, membrane-associated: 140407920.
* 1-Acyl-sn-glycero-3-phosphocholine => sn-Glycero-3-phosphocholine. 1-Acyl-sn-glycero-3-phosphocholine + H2O <=> sn-Glycero-3-phosphocholine + Fatty acid (R02746, EC 3.1.1.5). Catalysed by phospholipase B1, membrane-associated: 140407920; lysophospholipid hydrolase: 140403208.
* sn-Glycero-3-phosphocholine => sn-Glycerol 3-phosphate + Choline. sn-Glycero-3-phosphocholine + H2O <=> Choline + sn-Glycerol 3-phosphate (R01030, EC 3.1.4.2). Catalysed by glycerophosphocholine phosphodiesterase: gdpd5b (140392114).
* sn-Glycerol 3-phosphate <=> Glycerone phosphate. sn-Glycerol 3-phosphate + NAD+ <=> Glycerone phosphate + NADH + H+ (R00842, EC 1.1.1.8). Catalysed by glycerol-3-phosphate dehydrogenase (NAD+): gpd1c (140424969).
* 1-Acyl-sn-glycerol 3-phosphate => Phosphatidate. Phosphatidate + CoA <=> 1-Acyl-sn-glycerol 3-phosphate + Acyl-CoA (R02241, EC 2.3.1.51). Catalysed by lysophosphatidic acid acyltransferase / lysophosphatidylinositol acyltransferase: agpat4 (140419749), 140427613.
* Phosphatidylcholine => Phosphatidylserine. Phosphatidylcholine + L-Serine <=> Phosphatidylserine + Choline (R07377). Catalysed by phosphatidylserine synthase 1: 140385682.
* 2-Acyl-sn-glycero-3-phosphocholine => sn-Glycero-3-phosphocholine. 2-Acyl-sn-glycero-3-phosphocholine + H2O <=> sn-Glycero-3-phosphocholine + Fatty acid (R02747, EC 3.1.1.5). Catalysed by lysophospholipase II: lypla2 (140417171); phospholipase B1, membrane-associated: 140407920; lysophospholipid hydrolase: 140403208.
* Phosphatidylethanolamine => Ethanolamine phosphate + 1,2-Diacyl-sn-glycerol. Phosphatidylethanolamine + H2O <=> 1,2-Diacyl-sn-glycerol + Ethanolamine phosphate (R02052, EC 3.1.4.62). Catalysed by ceramide phosphoethanolamine synthase / phosphatidylethanolamine phospholipase C: samd8a (140403585).
* Phosphatidylethanolamine => 1-Acyl-sn-glycero-3-phosphoethanolamine. Phosphatidylethanolamine + H2O <=> 1-Acyl-sn-glycero-3-phosphoethanolamine + Fatty acid (R02053, EC 3.1.1.4). Catalysed by secretory phospholipase A2: pla2g12b, 140410392, 140410407; phospholipase B1, membrane-associated: 140407920.
* 1-Acyl-sn-glycero-3-phosphoethanolamine => sn-Glycero-3-phosphoethanolamine. 1-Acyl-sn-glycero-3-phosphoethanolamine + H2O <=> Fatty acid + sn-Glycero-3-phosphoethanolamine (R03416, EC 3.1.1.5). Catalysed by phospholipase B1, membrane-associated: 140407920; lysophospholipid hydrolase: 140403208.
* sn-Glycero-3-phosphoethanolamine => Ethanolamine + sn-Glycerol 3-phosphate. sn-Glycero-3-phosphoethanolamine + H2O <=> Ethanolamine + sn-Glycerol 3-phosphate (R01470, EC 3.1.4.2). Catalysed by glycerophosphocholine phosphodiesterase: gdpd5b.
* 2-Acyl-sn-glycero-3-phosphoethanolamine => sn-Glycero-3-phosphoethanolamine. 2-Acyl-sn-glycero-3-phosphoethanolamine + H2O <=> Fatty acid + sn-Glycero-3-phosphoethanolamine (R03417, EC 3.1.1.5). Catalysed by lysophospholipase II: lypla2; phospholipase B1, membrane-associated: 140407920; lysophospholipid hydrolase: 140403208.
* 1-Acylglycerophosphoinositol => 1-Phosphatidyl-D-myo-inositol. Acyl-CoA + 1-Acylglycerophosphoinositol <=> CoA + 1-Phosphatidyl-D-myo-inositol (R09034, EC 2.3.1.-). Catalysed by lysophosphatidic acid acyltransferase / lysophosphatidylinositol acyltransferase: agpat4, 140427613.

Name of this pathway: Glycerophospholipid metabolism - Scyliorhinus torazame (cloudy catshark)
KEGG pathway stoz00564
Class: Metabolism > Lipid metabolism
